TRNA-queuosine biosynthesis in Pseudoramibacter porci

Class: tRNA modification. Proteins placed by automatic annotation (unreviewed entries).

Member: preQ1 synthase (EC 1.7.1.13). Genes: queF (FYJ52_04655, A0A7X2NFQ9)
  7-aminomethyl-7-carbaguanine + 2 NADP(+) = 7-cyano-7-carbaguanine + 2 NADPH + 3 H(+) [RHEA:13409]
Member: tRNA-guanosine(34) preQ1 transglycosylase (EC 2.4.2.29). Genes: tgt (FYJ52_01070, A0A7X2NEB5)
  7-aminomethyl-7-carbaguanine + guanosine(34) in tRNA = 7-aminomethyl-7-carbaguanosine(34) in tRNA + guanine [RHEA:24104]
Member: S-adenosylmethionine:tRNA ribosyltransferase-isomerase (EC 2.4.99.17). Genes: queA (FYJ52_01065, A0A7X2NE99)
  7-aminomethyl-7-carbaguanosine(34) in tRNA + S-adenosyl-L-methionine = epoxyqueuosine(34) in tRNA + adenine + L-methionine + 2 H(+) [RHEA:32155]
